Organism: Citrus clementina
Source: MapMan bin assignment (PLAZA 5.0)

Genes assigned to this bin (1):
- LOC18050546 (serine--glyoxylate aminotransferase)

MapMan bin: Amino acid metabolism > biosynthesis > aspartate family > asparagine > asparagine aminotransaminase
Identifier: 4.1.2.1.3
Parent bin: Amino acid metabolism > biosynthesis > aspartate family > asparagine
